External stimuli response > temperature > cold response > ICE-CBF cold acclimation transcriptional cascade
Musa acuminata, MapMan bin assignment (PLAZA 5.0)

Identifier: 26.4.3.4
Parent bin: External stimuli response > temperature > cold response
Child terms with annotated genes: External stimuli response > temperature > cold response > ICE-CBF cold acclimation transcriptional cascade > transcription factor (ICE1/2) (4); External stimuli response > temperature > cold response > ICE-CBF cold acclimation transcriptional cascade > transcription factor (CBF/DREB1) (3)

External stimuli response > temperature > cold response > ICE-CBF cold acclimation transcriptional cascade > transcription factor (ICE1/2) (4):
Ma11_g09210, Ma06_g09680, Ma10_g12250, Ma10_g18370

External stimuli response > temperature > cold response > ICE-CBF cold acclimation transcriptional cascade > transcription factor (CBF/DREB1) (3):
Ma08_g11720, Ma11_g03080, Ma11_g19990
